Protein export - Pseudomonas lijiangensis
KEGG pathway plij03060
Organism: Pseudomonas lijiangensis (Prokaryotes > Bacteria > other Gammaproteobacteria > Pseudomonas)
Genes are placed on KEGG's reference pathway by orthology. The organism may not use every step.
Class: Genetic Information Processing > Folding, sorting and degradation

[Genes]
- secY (KQP88_21760): preprotein translocase subunit SecY [K03076]
- secE (KQP88_21925): preprotein translocase subunit SecE [K03073]
- secG (KQP88_03815): preprotein translocase subunit SecG [K03075]
- secD (KQP88_05440): protein translocase subunit SecD [K03072]
- secF (KQP88_05445): protein translocase subunit SecF [K03074]
- yajC (KQP88_05435): preprotein translocase subunit YajC [K03210]
- yidC (KQP88_25150): membrane protein insertase YidC [K03217]
- secA (KQP88_19875): preprotein translocase subunit SecA [K03070; EC 7.4.2.8]
- secB (KQP88_23940): protein-export chaperone SecB [K03071]
- ffh (KQP88_05745): signal recognition particle protein [K03106; EC 3.6.5.4]
- ffs (KQP88_07770): signal recognition particle sRNA small type [K01983]
- ftsY (KQP88_23215): signal recognition particle-docking protein FtsY [K03110]
- KQP88_23360: twin-arginine translocase TatA/TatE family subunit [K03116]
- tatB (KQP88_23365): Sec-independent protein translocase protein TatB [K03117]
- tatC (KQP88_23370): twin-arginine translocase subunit TatC [K03118]
- lepB (KQP88_19130): signal peptidase I [K03100; EC 3.4.21.89]
- lspA (KQP88_20715): signal peptidase II [K03101; EC 3.4.23.36]
